Pyridoxal 5'-phosphate salvage in Ameyamaea chiangmaiensis

Class: Cofactor metabolism. Proteins placed by automatic annotation (unreviewed entries).

Sub-pathway: pyridoxal 5'-phosphate from pyridoxine 5'-phosphate
Step 1 of 1: pyridoxal 5'-phosphate synthase (EC 1.4.3.5). Genes: pdxH (HUK82_12535, A0A850P9X0)
  pyridoxine 5'-phosphate + O2 = pyridoxal 5'-phosphate + H2O2 [RHEA:15149]
  pyridoxamine 5'-phosphate + O2 + H2O = pyridoxal 5'-phosphate + H2O2 + NH4(+) [RHEA:15817]
